FAD biosynthesis in Phaeobacter porticola

Class: Cofactor biosynthesis. Proteins placed by automatic annotation (unreviewed entries).

Sub-pathway: FAD from FMN
Step 1 of 1: FAD synthase (EC 2.7.7.2); riboflavin kinase (EC 2.7.1.26). Genes: ribF (PhaeoP97_02369, A0A1L3I6R0)
  FMN + ATP + H(+) = FAD + diphosphate [RHEA:17237]
  riboflavin + ATP = FMN + ADP + H(+) [RHEA:14357]
